Pentose phosphate pathway in Bacillus gobiensis

Class: Carbohydrate degradation. Proteins placed by automatic annotation (unreviewed entries).

Sub-pathway: D-ribose 5-phosphate from D-ribulose 5-phosphate (non-oxidative stage)
Step 1 of 1: ribose-5-phosphate isomerase (EC 5.3.1.6). Genes: rpiA (AM592_12725, A0A0M3RA06)
  aldehydo-D-ribose 5-phosphate = D-ribulose 5-phosphate [RHEA:14657]

Sub-pathway: D-glyceraldehyde 3-phosphate and beta-D-fructose 6-phosphate from D-ribose 5-phosphate and D-xylulose 5-phosphate (non-oxidative stage)
Step 2 of 3: transaldolase (EC 2.2.1.2). Genes: tal (AM592_02310, A0A0M4G6L7), tal (AM592_22085, A0A0M5JAY9), tal (AM592_15070, A0A0M5JJ99)
  D-sedoheptulose 7-phosphate + D-glyceraldehyde 3-phosphate = D-erythrose 4-phosphate + beta-D-fructose 6-phosphate [RHEA:17053]

Sub-pathway: D-ribulose 5-phosphate from D-glucose 6-phosphate (oxidative stage)
Step 1 of 3: glucose-6-phosphate dehydrogenase (NADP(+)) (EC 1.1.1.49); glucose-6-phosphate dehydrogenase [NAD(P)(+)] (EC 1.1.1.363). Genes: zwf (AM592_07750, A0A0M3R9I6), zwf (AM592_22750, A0A0M4FVC2)
  D-glucose 6-phosphate + NADP(+) = 6-phospho-D-glucono-1,5-lactone + NADPH + H(+) [RHEA:15841]
Step 3 of 3: phosphogluconate dehydrogenase (NADP(+)-dependent, decarboxylating) (EC 1.1.1.44). Genes: AM592_07755 (A0A0M4G8J1)
  6-phospho-D-gluconate + NADP(+) = D-ribulose 5-phosphate + CO2 + NADPH [RHEA:10116]
